LPS O-antigen biosynthesis in Fluviicoccus keumensis

Class: Bacterial outer membrane biogenesis. Proteins placed by automatic annotation (unreviewed entries).

Member: dTDP-4-dehydrorhamnose reductase (EC 1.1.1.133). Genes: EV700_1232 (A0A4Q7Z8K8), EV700_0235 (A0A4Q7ZAZ4)
  dTDP-beta-L-rhamnose + NADP(+) = dTDP-4-dehydro-beta-L-rhamnose + NADPH + H(+) [RHEA:21796]
